MapMan bin: Chromatin organisation > post-translational histone modification > histone acetylation > NuA4 histone acetyltransferase complex > Piccolo module > component EAF6
Species: Triticum turgidum
Database: MapMan bin assignment (PLAZA 5.0)
Identifier: 12.3.1.1.1.2
Parent bin: Chromatin organisation > post-translational histone modification > histone acetylation > NuA4 histone acetyltransferase complex > Piccolo module

Genes assigned to this bin (1):
- TRITD6Av1G172240
